Methylglyoxal degradation in Candidatus Erwinia haradaeae

Class: Secondary metabolite metabolism. Proteins placed by automatic annotation (unreviewed entries).

Sub-pathway: (R)-lactate from methylglyoxal
Step 2 of 2: hydroxyacylglutathione hydrolase (EC 3.1.2.6). Genes: gloB (ERCIPSTX3056_483, A0A451DKL0)
  an S-(2-hydroxyacyl)glutathione + H2O = a 2-hydroxy carboxylate + glutathione + H(+) [RHEA:21864]
